Organism: Salinimicrobium catena. Proteins placed by automatic annotation (unreviewed entries).

Sub-pathway: malonyl-CoA from acetyl-CoA
Step 1 of 1: biotin carboxylase (EC 6.3.4.14). Genes: SAMN04488034_101530 (A0A1H5IU80)
  N(6)-biotinyl-L-lysyl-[protein] + hydrogencarbonate + ATP = N(6)-carboxybiotinyl-L-lysyl-[protein] + ADP + phosphate + H(+) [RHEA:13501]
Step 1 of 1: acetyl-CoA carboxytransferase (EC 2.1.3.15). Genes: accD (SAMN04488034_10713, A0A1H5P0U1), accA (SAMN04488034_11615, A0A1H5PGG4)
  N(6)-carboxybiotinyl-L-lysyl-[protein] + acetyl-CoA = N(6)-biotinyl-L-lysyl-[protein] + malonyl-CoA [RHEA:54728]

Not placed at a step:
Other members. Genes: SAMN04488034_103191 (A0A1H5N033)

Pathway: malonyl-CoA biosynthesis (lipid metabolism) in Salinimicrobium catena.
